# Streptococcus equi subsp. zooepidemicus OH-71905

Carbohydrate-active enzymes of this genome, by CAZy family (locus or protein name [GenBank protein]).
Taxonomy ID: 40041
Lineage: cellular organisms; Bacteria; Bacillati; Bacillota; Bacilli; Lactobacillales; Streptococcaceae; Streptococcus; Streptococcus dysgalactiae group; Streptococcus equi
Glycoside Hydrolases (GH) in 35 proteins; GlycosylTransferases (GT) in 19 proteins; Carbohydrate Esterases (CE) in 3 proteins; Carbohydrate-Binding Modules (CBM) in 11 proteins

GH1
  GJS32_06720 [QGM14141.1]
  GJS32_07085 [QGM14205.1]
  GJS32_08000 [QGM14364.1]
  GJS32_02305 (LacG) [QGM13354.1]
GH2
  GJS32_03325 (UidA) [QGM13536.1]
  GJS32_07955 [QGM14356.1]
GH3
  GJS32_03360 [QGM13543.1]
GH13
  GJS32_09235 [QGM14579.1]
  GJS32_09610 [QGM14873.1]
  GJS32_07280 [QGM14241.1]
GH13+CBM20
  GJS32_06630 [QGM14125.1]
GH16+CBM40+GH33
  GJS32_07365 [QGM14257.1]
GH18
  GJS32_01830 [QGM13267.1]
GH23
  GJS32_05530 [QGM13925.1]
GH25
  GJS32_03940 [QGM13643.1]
GH32
  GJS32_01820 [QGM13265.1]
GH35
  GJS32_04100 [QGM13671.1]
  GJS32_07360 [QGM14256.1]
GH38
  GJS32_08020 [QGM14860.1]
GH73
  GJS32_05920 [QGM13995.1]
  GJS32_05885 [QGM13990.1]
  GJS32_02005 [QGM13298.1]
GH77
  GJS32_06590 (MalQ) [QGM14117.1]
GH84
  GJS32_08005 [QGM14365.1]
GH88
  GJS32_06820 [QGM14157.1]
GH92
  GJS32_07995 [QGM14363.1]
GH125
  GJS32_08015 [QGM14367.1]
GH170
  GJS32_06715 [QGM14846.1]
GHnc
  GJS32_01860 [QGM13273.1]
  GJS32_10295 [QGM14755.1]
GT2
  GJS32_07310 [QGM14247.1]
  GJS32_04575 [QGM13757.1]
  GJS32_04500 [QGM13743.1]
  GJS32_04560 [QGM13754.1]
  GJS32_04585 [QGM13759.1]
  GJS32_01090 [QGM13129.1]
GT4
  GJS32_04605 [QGM13763.1]
  GJS32_04555 [QGM13753.1]
  GJS32_07275 [QGM14240.1]
  GJS32_07270 [QGM14239.1]
GT5
  GJS32_04315 (GlgA) [QGM13708.1]
GT28
  GJS32_02895 [QGM13458.1]
GT35
  GJS32_04320 (GlgP) [QGM13709.1]
  GJS32_06585 (GlgP) [QGM14116.1]
GT51
  GJS32_08295 [QGM14415.1]
  GJS32_00625 [QGM13045.1]
  GJS32_00910 [QGM13097.1]
GT119
  GJS32_03970 [QGM14812.1]
  GJS32_04225 [QGM13691.1]
CE4
  GJS32_03245 [QGM13523.1]
CE7
  GJS32_01380 [QGM13180.1]
CE9
  GJS32_02380 (NagA) [QGM13366.1]
CBM34+GH13
  GJS32_06635 [QGM14126.1]
CBM41+CBM41+CBM48+GH13
  GJS32_04465 [QGM13736.1]
CBM41+CBM48+GH13
  GJS32_04295 (PulA) [QGM13704.1]
CBM48+GH13
  GJS32_04300 (GlgB) [QGM13705.1]
CBM50
  GJS32_03670 [QGM13602.1]
CBM51+CBM32
  GJS32_01020 [QGM13117.1]